L-valine biosynthesis in Acinetobacter parvus DSM 16617 = CIP 108168

Class: Amino-acid biosynthesis. Proteins placed by automatic annotation (unreviewed entries).

Sub-pathway: L-valine from pyruvate
Step 1 of 4: acetolactate synthase (EC 2.2.1.6). Genes: F988_01258 (N8QDN2), F988_01259 (U3H1Y9)
  2 pyruvate + H(+) = (2S)-2-acetolactate + CO2 [RHEA:25249]
Step 2 of 4: ketol-acid reductoisomerase (NADP(+)) (EC 1.1.1.86); ketol-acid reductoisomerase [NAD(P)(+)] (EC 1.1.1.383). Genes: ilvC (F988_01257, N8RSW8)
  (2R)-2,3-dihydroxy-3-methylbutanoate + NADP(+) = (2S)-2-acetolactate + NADPH + H(+) [RHEA:22068]
  (2R,3R)-2,3-dihydroxy-3-methylpentanoate + NADP(+) = (S)-2-ethyl-2-hydroxy-3-oxobutanoate + NADPH + H(+) [RHEA:13493]
Step 3 of 4: dihydroxy-acid dehydratase (EC 4.2.1.9). Genes: ilvD (F988_02789, N8RIG2)
  (2R)-2,3-dihydroxy-3-methylbutanoate = 3-methyl-2-oxobutanoate + H2O [RHEA:24809]
  (2R,3R)-2,3-dihydroxy-3-methylpentanoate = (S)-3-methyl-2-oxopentanoate + H2O [RHEA:27694]
Step 4 of 4: branched-chain-amino-acid transaminase (EC 2.6.1.42). Genes: ilvE (F988_02347, N8RMX7)
  L-leucine + 2-oxoglutarate = 4-methyl-2-oxopentanoate + L-glutamate [RHEA:18321]
  L-valine + 2-oxoglutarate = 3-methyl-2-oxobutanoate + L-glutamate [RHEA:24813]
  L-isoleucine + 2-oxoglutarate = (S)-3-methyl-2-oxopentanoate + L-glutamate [RHEA:24801]
